MapMan bin: Nucleotide metabolism > pyrimidines > catabolism > dihydopyrimidine aminohydrolase (PYD2)
Species: Solanum lycopersicum
Database: MapMan bin assignment (MapMan store resource 539)
Identifier: 6.2.4.4
Parent bin: Nucleotide metabolism > pyrimidines > catabolism

Genes assigned to this bin (1):
- LOC101261880 (dihydropyrimidinase)
